Organism: Homo sapiens

Components:
TTC39A (Tetratricopeptide repeat protein 39A, UniProt Q5SRH9)
P2RY12 (P2Y purinoceptor 12, UniProt Q9H244)

hu.MAP: huMAP3_00590.1
Evidence: machine learning method evidence used in automatic assertion (ECO:0008004)

Complex: Predicted complex P2RY12-TTC39A
Complex Portal accession: CPX-15646